A KEGG organism pathway
Organism: Puccinia triticina (wheat leaf rust) (Eukaryotes > Fungi > Basidiomycetes > Pucciniomycetes)
Derived from the reference map by orthology, which does not show that the pathway is active here.

Interactions and regulation (reference wiring, genes placed by orthology)
PtA15_16A396 [KRAS]/PtA15_1A811 [KRAS] activates PtA15_16A392 [PKA]/PtA15_4A202 [PKA].
PtA15_16A392 [PKA]/PtA15_4A202 [PKA] indirectly inhibits PtA15_18A390 [ULK2] by phosphorylation.
PtA15_18A390 [ULK2] activates PtA15_9A322 [ATG9] by phosphorylation.
PtA15_9A322 [ATG9] binds PtA15_13A99 [ATG27].
PtA15_9A322 [ATG9] activates PtA15_8A755 [WIPI1_2].
PtA15_1A463 [MLST8] binds PtA15_1A972 [MTOR].
The complex of PtA15_18A390 [ULK2] + PtA15_5A35 [SNF1] activates PtA15_5A35 [SNF1] by phosphorylation.
PtA15_5A35 [SNF1] indirectly activates PtA15_18A390 [ULK2].
PtA15_10A614 [SPT]/PtA15_13A87 [SPT]/PtA15_1A396 [SPT] inhibits the complex of PtA15_1A972 [MTOR] + PtA15_1A463 [MLST8].
The complex of PtA15_1A972 [MTOR] + PtA15_1A463 [MLST8] activates PtA15_10A373 [SCH9]/PtA15_2A536 [SCH9] by phosphorylation.
PtA15_10A373 [SCH9]/PtA15_2A536 [SCH9] inhibits PtA15_2A243 [MAPK7] and PtA15_16A295 [RIM15].
PtA15_2A243 [MAPK7] inhibits PtA15_16A392 [PKA]/PtA15_4A202 [PKA] by phosphorylation.
The complex of PtA15_9A211 [EIF2AK4] + PtA15_2A360 [EIF2S1] + PtA15_1A972 [MTOR] + PtA15_1A463 [MLST8] inhibits PtA15_9A211 [EIF2AK4] by phosphorylation.
PtA15_9A211 [EIF2AK4] activates PtA15_2A360 [EIF2S1] by phosphorylation.
The complex of PtA15_2A160 [IGBP1] + PtA15_1A972 [MTOR] + PtA15_1A463 [MLST8] + PtA15_15A282 [PPP2C] activates PtA15_2A160 [IGBP1] by phosphorylation.
PtA15_2A160 [IGBP1] activates PtA15_15A282 [PPP2C].
PtA15_15A282 [PPP2C] indirectly inhibits PtA15_18A390 [ULK2] by dephosphorylation.
PtA15_6A532 [TIPRL] inhibits PtA15_2A160 [IGBP1].
PtA15_2A16 [BECN] binds PtA15_15A142 [PIK3C3]/PtA15_2A240 [PIK3C3].
PtA15_15A142 [PIK3C3]/PtA15_2A240 [PIK3C3] activates 1-Phosphatidyl-D-myo-inositol by phosphorylation.
PtA15_7A828 [IPMK] indirectly inhibits 1-Phosphatidyl-1D-myo-inositol 3-phosphate.
1-Phosphatidyl-1D-myo-inositol 3-phosphate activates PtA15_8A755 [WIPI1_2].
PtA15_4A846 [PIK3R4] activates PtA15_15A142 [PIK3C3]/PtA15_2A240 [PIK3C3].
PtA15_18A449 [MTMR6_7_8] activates 1-Phosphatidyl-1D-myo-inositol 3-phosphate by dephosphorylation.
PtA15_8A227 [IP6K] indirectly inhibits 1-Phosphatidyl-1D-myo-inositol 3-phosphate.
PtA15_3A824 [ATG7] activates PtA15_13A365 [ATG12]/PtA15_3A829 [ATG12] and PtA15_16A117 [GABARAP].
PtA15_1A785 [ATG10L] activates PtA15_13A365 [ATG12]/PtA15_3A829 [ATG12].
PtA15_5A412 [ATG5] binds PtA15_13A365 [ATG12]/PtA15_3A829 [ATG12].
The complex of PtA15_13A365 [ATG12]/PtA15_3A829 [ATG12] + PtA15_5A412 [ATG5] indirectly activates PtA15_16A117 [GABARAP].
The complex of PtA15_13A365 [ATG12]/PtA15_3A829 [ATG12] + PtA15_5A412 [ATG5] activates PtA15_17A192 [ATG3]/PtA15_5A319 [ATG3].
PtA15_17A192 [ATG3]/PtA15_5A319 [ATG3] activates PtA15_16A117 [GABARAP].

Genes
PtA15_16A396: uncharacterized protein [K07827]
PtA15_1A811: uncharacterized protein [K07827]
PtA15_16A392: uncharacterized protein [K04345; EC 2.7.11.11]
PtA15_4A202: uncharacterized protein [K04345; EC 2.7.11.11]
PtA15_5A35: uncharacterized protein [K12761; EC 2.7.11.1]
PtA15_18A390: uncharacterized protein [K08269; EC 2.7.11.1]
PtA15_9A322: uncharacterized protein [K17907]
PtA15_8A755: uncharacterized protein [K17908]
PtA15_13A99: uncharacterized protein [K21141]
PtA15_2A822: uncharacterized protein [K17260]
PtA15_15A325: uncharacterized protein [K18584]
PtA15_2A820: uncharacterized protein [K05757]
PtA15_8A33: uncharacterized protein [K05757]
PtA15_6A900: uncharacterized protein [K05758]
PtA15_5A356: uncharacterized protein [K05756]
PtA15_5A596: uncharacterized protein [K05756]
PtA15_12A469: uncharacterized protein [K05755]
PtA15_11A509: uncharacterized protein [K05754]
PtA15_10A373: uncharacterized protein [K19800; EC 2.7.11.1]
PtA15_2A536: uncharacterized protein [K19800; EC 2.7.11.1]
PtA15_2A243: uncharacterized protein [K04464; EC 2.7.11.24]
PtA15_10A614: uncharacterized protein [K00654; EC 2.3.1.50]
PtA15_13A87: uncharacterized protein [K00654; EC 2.3.1.50]
PtA15_1A396: uncharacterized protein [K00654; EC 2.3.1.50]
PtA15_1A972: uncharacterized protein [K07203; EC 2.7.11.1]
PtA15_1A463: uncharacterized protein [K08266]
PtA15_2A160: uncharacterized protein [K17606]
PtA15_15A282: uncharacterized protein [K04382; EC 3.1.3.16]
PtA15_6A532: uncharacterized protein [K17607]
PtA15_16A295: uncharacterized protein [K12767; EC 2.7.11.36]
PtA15_9A211: uncharacterized protein [K16196; EC 2.7.11.1]
PtA15_2A360: uncharacterized protein [K03237]
PtA15_16A117: uncharacterized protein [K08341]
PtA15_2A16: uncharacterized protein [K08334]
PtA15_4A846: uncharacterized protein [K08333; EC 2.7.11.1]
PtA15_15A142: uncharacterized protein [K00914; EC 2.7.1.137]
PtA15_2A240: uncharacterized protein [K00914; EC 2.7.1.137]
PtA15_7A828: uncharacterized protein [K00915; EC 2.7.1.140, 2.7.1.151]
PtA15_8A227: uncharacterized protein [K07756; EC 2.7.4.21]
PtA15_18A449: uncharacterized protein [K18083; EC 3.1.3.64, 3.1.3.95]
PtA15_13A365: uncharacterized protein [K08336]
PtA15_3A829: uncharacterized protein [K08336]
PtA15_3A824: uncharacterized protein [K08337]
PtA15_1A785: uncharacterized protein [K17888]
PtA15_5A412: uncharacterized protein [K08339]
PtA15_17A192: uncharacterized protein [K08343]
PtA15_5A319: uncharacterized protein [K08343]
PtA15_8A592: uncharacterized protein [K08502]
PtA15_2A840: uncharacterized protein [K08493]
PtA15_5A370: uncharacterized protein [K08516]
PtA15_1A104: uncharacterized protein [K06027; EC 3.6.4.6]
PtA15_10A302: uncharacterized protein [K15296]
PtA15_17A131: uncharacterized protein [K07897; EC 3.6.5.2]
PtA15_9A365: uncharacterized protein [K20195]
PtA15_9A662: uncharacterized protein [K20179]
PtA15_2A316: uncharacterized protein [K20180]
PtA15_3A848: uncharacterized protein [K20181]
PtA15_2A73: uncharacterized protein [K20182]
PtA15_9A686: uncharacterized protein [K20177]
PtA15_12A126: uncharacterized protein [K20178]
PtA15_5A497: uncharacterized protein [K20184]
PtA15_9A351: uncharacterized protein [K12479]
PtA15_10A46: uncharacterized protein [K01381; EC 3.4.23.25]
PtA15_12A363: uncharacterized protein [K01336; EC 3.4.21.48, 3.4.21.-]
PtA15_4A101: uncharacterized protein [K01336; EC 3.4.21.48, 3.4.21.-]
PtA15_8A369: uncharacterized protein [K17900; EC 3.1.1.3]
PtA15_4A860: uncharacterized protein [K06902]
PtA15_4A868: uncharacterized protein [K06902]
PtA15_8A244: uncharacterized protein [K14209]
PtA15_5A821: uncharacterized protein [K28941; EC 3.4.23.29]

Name of this pathway: Autophagy - yeast - Puccinia triticina (wheat leaf rust)
KEGG pathway ptrc04138
Class: Cellular Processes > Transport and catabolism

Autophagy is a non-selective and bulk intracellular degradation system of eukaryotic cells and is highly conserved from yeast to human. In this process, the double-membrane vesicle, known as autophagosome, is formed and sequesters organelles or portions of cytosol. The autophagosome is subsequently fused with the vacuole for breakdown by resident hydrolases, and the resulting metabolites are delivered for reuse. In yeast, nutrient withdrawal is the primary stimulus that induces autophagy. Autophagy plays a central role in normal development and cell homeostasis of yeast.
